Organism: Solanum tuberosum
Source: MapMan bin assignment (Mercator4 v7, UniTato)

Genes assigned to this bin (3):
- Soltu.DM.03G032330
- Soltu.DM.01G039000
- Soltu.DM.01G022510

MapMan bin: 18 > 4 > 4 > 1 > 4
Identifier: 18.4.4.1.4
Parent bin: Protein modification > phosphorylation > CAMK protein kinase activities > SnRK1 SNF1-related protein kinase complex
